Dopamine biosynthesis in Cyanoderma ruficeps

Class: Catecholamine biosynthesis. Proteins placed by automatic annotation (unreviewed entries).

Other members. Genes: ENSCRFG00000004072.1 (A0A8C3QH42)
